Fatty acid beta-oxidation in Kosakonia cowanii JCM 10956 = DSM 18146

Class: Lipid metabolism. Proteins placed by automatic annotation (unreviewed entries).

Member: enoyl-CoA hydratase (EC 4.2.1.17); 3-hydroxyacyl-CoA dehydrogenase (EC 1.1.1.35); 3-hydroxybutyryl-CoA epimerase (EC 5.1.2.3). Genes: fadJ (BWI95_21265, A0A830ZCF9)
  a (3S)-3-hydroxyacyl-CoA = a (2E)-enoyl-CoA + H2O [RHEA:16105]
  a (3S)-3-hydroxyacyl-CoA + NAD(+) = a 3-oxoacyl-CoA + NADH + H(+) [RHEA:22432]
  a 4-saturated-(3S)-3-hydroxyacyl-CoA = a (3E)-enoyl-CoA + H2O [RHEA:20724]
  (3S)-3-hydroxybutanoyl-CoA = (3R)-3-hydroxybutanoyl-CoA [RHEA:21760]
Member: enoyl-CoA hydratase (EC 4.2.1.17); 3-hydroxyacyl-CoA dehydrogenase (EC 1.1.1.35); 3-hydroxybutyryl-CoA epimerase (EC 5.1.2.3); Delta(3)-Delta(2)-enoyl-CoA isomerase (EC 5.3.3.8). Genes: fadB (BWI95_22600, A0A830ZFB2)
  a (3S)-3-hydroxyacyl-CoA = a (2E)-enoyl-CoA + H2O [RHEA:16105]
  a (3S)-3-hydroxyacyl-CoA + NAD(+) = a 3-oxoacyl-CoA + NADH + H(+) [RHEA:22432]
  a 4-saturated-(3S)-3-hydroxyacyl-CoA = a (3E)-enoyl-CoA + H2O [RHEA:20724]
  (3S)-3-hydroxybutanoyl-CoA = (3R)-3-hydroxybutanoyl-CoA [RHEA:21760]
  a (3E)-enoyl-CoA = a 4-saturated (2E)-enoyl-CoA [RHEA:45228]
  a (3Z)-enoyl-CoA = a 4-saturated (2E)-enoyl-CoA [RHEA:45900]
Member: long-chain-acyl-CoA dehydrogenase (EC 1.3.8.8); medium-chain acyl-CoA dehydrogenase (EC 1.3.8.7). Genes: fadE (BWI95_10325, A0A807LFN5)
  a long-chain 2,3-saturated fatty acyl-CoA + oxidized [electron-transfer flavoprotein] + H(+) = a long-chain (2E)-enoyl-CoA + reduced [electron-transfer flavoprotein] [RHEA:17721]
  a medium-chain 2,3-saturated fatty acyl-CoA + oxidized [electron-transfer flavoprotein] + H(+) = a medium-chain (2E)-enoyl-CoA + reduced [electron-transfer flavoprotein] [RHEA:14477]
Member: acetyl-CoA C-acyltransferase (EC 2.3.1.16). Genes: fadI (BWI95_21270, A0A830Z442), fadA (BWI95_22605, A0A830Z6F8)
  an acyl-CoA + acetyl-CoA = a 3-oxoacyl-CoA + CoA [RHEA:21564]
